Pyridoxal 5'-phosphate salvage in Salinimonas marina

Class: Cofactor metabolism. Proteins placed by automatic annotation (unreviewed entries).

Sub-pathway: pyridoxal 5'-phosphate from pyridoxine 5'-phosphate
Step 1 of 1: pyridoxal 5'-phosphate synthase (EC 1.4.3.5). Genes: pdxH (IT774_05245, A0A7S9E047)
  pyridoxine 5'-phosphate + O2 = pyridoxal 5'-phosphate + H2O2 [RHEA:15149]
  pyridoxamine 5'-phosphate + O2 + H2O = pyridoxal 5'-phosphate + H2O2 + NH4(+) [RHEA:15817]
